Alcaligenes sp. CHO6 (Dengtongchu/Genome-metabolic-model): Alternate Carbon Metabolism
Organism: Alcaligenes sp. CHO6
111 reactions and 94 genes.
The model file names no subsystems; reactions are grouped by the subsystem or pathway that their identifiers have in BiGG, VMH, KEGG or MetaCyc, so a group may be only a fragment of its pathway.

- 3-Hydroxypropanal + H+ + Nicotinamide adenine dinucleotide phosphate - reduced ⇌ 1,3-Propanediol + Nicotinamide adenine dinucleotide phosphate in the cytosol. 1,3-propanediol dehydrogenase, no gene assigned.
- 2-Dehydro-D-gluconate + H+ + Nicotinamide adenine dinucleotide - reduced → D-Gluconate + Nicotinamide adenine dinucleotide in the cytosol. 2-dehydro-D-gluconate reductase (NADH), encoded by WP_039943280.1.
- D-Gluconate + Nicotinamide adenine dinucleotide ⇌ 5-Dehydro-D-gluconate + H+ + Nicotinamide adenine dinucleotide - reduced in the cytosol. 5-keto-D-gluconate 5-reductase, encoded by WP_003800026.1.
- 5-Dehydro-D-gluconate + H+ + Nicotinamide adenine dinucleotide phosphate - reduced → D-Gluconate + Nicotinamide adenine dinucleotide phosphate in the cytosol. 5-dehydro-D-gluconate reductase (EC 1.1.1.69), encoded by WP_003800026.1.
- ATP + D-Gluconate → 6-Phospho-D-gluconate + ADP + H+ in the cytosol. Gluconokinase (EC 2.7.1.12), no gene assigned.
- 6-Phospho-D-gluconate + H2O → D-Gluconate + Phosphate in the cytosol. Phosphogluconate phosphatase, encoded by WP_003804908.1.
- 5-Dehydro-D-gluconate + H+ + Nicotinamide adenine dinucleotide - reduced ⇌ L-Idonate + Nicotinamide adenine dinucleotide in the cytosol. L-idonate 5-dehydrogenase (EC 1.1.1.264, 1.1.1.366), no gene assigned.
- 2-Dehydro-D-gluconate + H+ + Nicotinamide adenine dinucleotide phosphate - reduced → D-Gluconate + Nicotinamide adenine dinucleotide phosphate in the cytosol. 2-dehydro-D-gluconate reductase (NADPH) (EC 1.1.1.215), encoded by WP_039943280.1.
- 3-hydroxycinnamic acid + H+ + Nicotinamide adenine dinucleotide - reduced + O2 → 2,3-dihydroxicinnamic acid + H2O + Nicotinamide adenine dinucleotide in the cytosol. 3-hydroxycinnamate hydroxylase (EC 1.14.13.127), encoded by WP_059318638.1.
- 2,3-dihydroxicinnamic acid + O2 → H+ + 2-hydroxy-6-ketononatrienedioate in the cytosol. 2,3-dihydroxycinnamate 1,2-dioxygenase (EC 1.13.11.16), encoded by WP_003803255.1.
- H2O + 2-hydroxy-6-ketononatrienedioate → Fumarate + H+ + 2-Oxopent-4-enoate in the cytosol. 2-hydroxy-6-ketononotrienedioate hydrolase (EC 3.7.1.14), encoded by WP_003803253.1.
- H2O + 2-Oxopent-4-enoate → 4-Hydroxy-2-oxopentanoate in the cytosol. 2-oxopent-4-enoate hydratase (EC 4.2.1.80), encoded by WP_240209391.1.
- 4-Hydroxy-2-oxopentanoate → Acetaldehyde + Pyruvate in the cytosol. 4-hydroxy-2-oxopentanoate aldolase (EC 4.1.2.n4, 4.1.3.39), encoded by WP_003803248.1.
- Acetaldehyde + H2O + Nicotinamide adenine dinucleotide → Acetate + 2 H+ + Nicotinamide adenine dinucleotide - reduced in the cytosol. Aldehyde dehydrogenase (acetaldehyde, NAD) (EC 1.2.1.3, 1.2.1.5), encoded by WP_003803636.1 or WP_003804351.1 or WP_059318770.1 or WP_059318831.1 or WP_131071339.1 or WP_336580006.1.
- Acetaldehyde + H2O + Nicotinamide adenine dinucleotide phosphate → Acetate + 2 H+ + Nicotinamide adenine dinucleotide phosphate - reduced in the cytosol. Aldehyde dehydrogenase (acetaldehyde, NADP) (EC 1.2.1.-, 1.2.1.4, 1.2.1.5), encoded by WP_003803636.1 or WP_059318281.1 or WP_059318770.1.
- Methylisocitrate ⇌ Pyruvate + Succinate in the cytosol. Methylisocitrate lyase (EC 4.1.3.30), encoded by WP_003799217.1 or WP_003802547.1 or WP_336580048.1.
- Propanoyl-CoA + Succinate → Propionate (n-C3:0) + Succinyl-CoA in the cytosol. Propanoyl-CoA: succinate CoA-transferase (EC 2.8.3.1), encoded by WP_003802309.1.
- ATP + Coenzyme A + Propionate (n-C3:0) → ADP + Phosphate + Propanoyl-CoA in the cytosol. Acetate-CoA ligase (ADP-forming) (EC 6.2.1.13), encoded by WP_003800913.1.
- H2O + Oxaloacetate + Propanoyl-CoA → 2-Methylcitrate + Coenzyme A + H+ in the cytosol. 2-methylcitrate synthase (EC 2.3.3.5), encoded by WP_003802550.1.
- 2-Methylcitrate → Cis-2-Methylaconitate + H2O in the cytosol. 2-methylcitrate dehydratase (EC 4.2.1.79), no gene assigned.
- Cis-2-Methylaconitate + H2O ⇌ Methylisocitrate in the cytosol. 2-methylisocitrate dehydratase (EC 4.2.1.99), encoded by WP_003802555.1 or WP_059317864.1 or WP_131071047.1.
- Nicotinamide adenine dinucleotide phosphate + Propanoyl-CoA ⇌ H+ + Nicotinamide adenine dinucleotide phosphate - reduced + Propenoyl-CoA in the cytosol. Propanoyl-CoA:NADP+ 2-oxidoreductase (EC 1.3.1.-, 1.3.1.84), encoded by WP_059318276.1.
- Phosphate + Propanoyl-CoA → Coenzyme A + Propanoyl phosphate in the cytosol. Phosphate acetyltransferase (EC 2.3.1.222, 2.3.1.8), encoded by WP_003802519.1.
- ADP + Propanoyl phosphate ⇌ ATP + Propionate (n-C3:0) in the cytosol. Propionate kinase (EC 2.7.2.15), encoded by WP_131070855.1 or WP_336580060.1.
- 3-(3-hydroxy-phenyl)propionate + H+ + Nicotinamide adenine dinucleotide - reduced + O2 → 3-(2,3-Dihydroxyphenyl)propanoate + H2O + Nicotinamide adenine dinucleotide in the cytosol. 3-(3-hydroxy-phenyl)propionate hydroxylase (EC 1.14.13.127), encoded by WP_059318638.1.
- 3-(2,3-Dihydroxyphenyl)propanoate + O2 → H+ + 2-Hydroxy-6-oxonona-2,4-diene-1,9-dioate in the cytosol. 2,3-dihydroxypheylpropionate 1,2-dioxygenase (EC 1.13.11.16), encoded by WP_003803255.1.
- H2O + 2-Hydroxy-6-oxonona-2,4-diene-1,9-dioate → H+ + 2-Oxopent-4-enoate + Succinate in the cytosol. 2-hydroxy-6-ketonona-2,4-dienedioic acid hydrolase (EC 3.7.1.14), encoded by WP_003803253.1.
- N-acetylmuramate 6-phosphate + H2O → N-Acetyl-D-glucosamine 6-phosphate + D-Lactate in the cytosol. N-acetylmuramate 6-phosphate hydrolase (EC 4.2.1.126), no gene assigned.
- N-Acetyl-D-mannosamine 6-phosphate ⇌ N-Acetyl-D-glucosamine 6-phosphate in the cytosol. N-acetylmannosamine 6-phosphate epimerase (EC 5.1.3.9), no gene assigned.
- Methanol + Nicotinamide adenine dinucleotide ⇌ Formaldehyde + H+ + Nicotinamide adenine dinucleotide - reduced in the cytosol. Alcohol dehydrogenase (methanol) (EC 1.1.1.244), encoded by WP_003805184.1 or WP_219235382.1.
- D-Glyceraldehyde + H+ + Nicotinamide adenine dinucleotide - reduced ⇌ Glycerol + Nicotinamide adenine dinucleotide in the cytosol. Alcohol dehydrogenase (glycerol) (EC 1.1.1.21, 1.1.1.72), encoded by WP_003805184.1 or WP_059318038.1 or WP_059318770.1 or WP_336580006.1.
- ATP + Glycerol → ADP + Glycerol 3-phosphate + H+ in the cytosol. Glycerol kinase (EC 2.7.1.30), encoded by WP_240209354.1.
- Glycerol 3-phosphate + Nicotinamide adenine dinucleotide phosphate ⇌ Dihydroxyacetone phosphate + H+ + Nicotinamide adenine dinucleotide phosphate - reduced in the cytosol. Glycerol-3-phosphate dehydrogenase (NADP) (EC 1.1.1.94), encoded by WP_442892608.1.
- Dihydroxyacetone phosphate + H2O → Dihydroxyacetone + Phosphate in the cytosol. Alkaline phosphatase (EC 3.1.3.1, 3.1.3.2), encoded by WP_003803450.1.
- Dihydroxyacetone + Phosphoenolpyruvate → Dihydroxyacetone phosphate + Pyruvate in the cytosol. Dihydroxyacetone phosphotransferase (EC 2.7.1.121), encoded by WP_193353485.1 or (WP_003800381.1 and WP_193353485.1).
- L-Fuculose 1-phosphate ⇌ Dihydroxyacetone phosphate + L-Lactaldehyde in the cytosol. L-fuculose 1-phosphate aldolase (EC 4.1.2.17), encoded by WP_301606040.1 or WP_336580052.1.
- H2O + L-Lactaldehyde + Nicotinamide adenine dinucleotide → 2 H+ + L-Lactate + Nicotinamide adenine dinucleotide - reduced in the cytosol. Lactaldehyde dehydrogenase (EC 1.2.1.22), encoded by WP_003803636.1 or WP_003804351.1 or WP_059318770.1 or WP_059318831.1 or WP_336580006.1.
- H+ + L-Lactaldehyde + Nicotinamide adenine dinucleotide - reduced ⇌ (S)-Propane-1,2-diol + Nicotinamide adenine dinucleotide in the cytosol. Lacaldehyde reductase (S-propane-1,2-diol forming) (EC 1.1.1.77), encoded by WP_003805184.1 or WP_059318038.1 or WP_059318831.1.
- Butanol + Nicotinamide adenine dinucleotide ⇌ Butanal + H+ + Nicotinamide adenine dinucleotide - reduced in the cytosol. Alcohol dehydrogenase (butanol) (EC 1.1.1.-), encoded by WP_059318038.1 or WP_131071478.1.
- Butanal + H2O + Nicotinamide adenine dinucleotide → Butyrate (n-C4:0) + 2 H+ + Nicotinamide adenine dinucleotide - reduced in the cytosol. Aldehyde dehydrogenase (butanal, NAD), encoded by WP_003804351.1.
- Acetyl-CoA + Butyrate (n-C4:0) → Acetate + Butanoyl-CoA in the cytosol. Acetyl-CoA:butyrate-CoA transferase (EC 2.8.3.8), encoded by WP_131071649.1.
- H2O + Nicotinamide adenine dinucleotide + Phenylacetaldehyde ⇌ 2 H+ + Nicotinamide adenine dinucleotide - reduced + Phenylacetic acid in the cytosol. Aldehyde dehydrogenase (phenylacetaldehyde, NAD) (EC 1.2.1.39, 1.2.1.5), encoded by WP_003803636.1 or WP_003804351.1 or WP_059318770.1.
- ATP + Coenzyme A + Phenylacetic acid → AMP + Phenylacetyl-CoA + Diphosphate in the cytosol. Phenylacetate-CoA ligase (EC 6.2.1.30), encoded by WP_003799203.1.
- H+ + Nicotinamide adenine dinucleotide phosphate - reduced + O2 + Phenylacetyl-CoA → H2O + Nicotinamide adenine dinucleotide phosphate + Ring 1,2-epoxyphenylacetyl-CoA in the cytosol. Ring 1,2-phenylacetyl-CoA epoxidase (NADPH), encoded by (WP_003799192.1 and WP_003799193.1 and WP_003803568.1 and WP_336579329.1) or (WP_003799192.1 and WP_003799193.1 and WP_003799195.1 and WP_336579329.1 and WP_336579330.1).
- Ring 1,2-epoxyphenylacetyl-CoA ⇌ 2-oxepin-2(3H)-ylideneacetyl-CoA in the cytosol. Ring 1,2-epoxyphenylacetyl-CoA isomerase (oxepin-CoA forming), encoded by WP_003799200.1.
- 2-oxepin-2(3H)-ylideneacetyl-CoA + 2 H2O + Nicotinamide adenine dinucleotide phosphate → 3-oxo-5,6-dehydrosuberyl-CoA + 2 H+ + Nicotinamide adenine dinucleotide phosphate - reduced in the cytosol. Oxepin-CoA hydrolase/ 3-oxo-5,6-dehydrosuberyl-CoA semialdehyde dehydrogenase (NADP+), encoded by WP_039943847.1.
- 3-oxo-5,6-dehydrosuberyl-CoA + Coenzyme A → 2,3-dehydroadipyl-CoA + Acetyl-CoA in the cytosol. 3-oxo-5,6-dehydrosuberyl-CoA thiolase (EC 2.3.1.223), encoded by WP_003799200.1 and WP_131071552.1.
- 2,3-dehydroadipyl-CoA + H2O ⇌ (3S)-3-Hydroxyadipyl-CoA in the cytosol. 2,3-dehydroadipyl-CoA hydratase (EC 4.2.1.17), encoded by WP_003804779.1 or WP_131071092.1.
- Acetyl-CoA + Hexanoate (n-C6:0) → Acetate + Hexanoyl-CoA (n-C6:0CoA) in the cytosol. Acetyl-CoA:hexanoate-CoA transferase (EC 2.8.3.8), encoded by WP_131071649.1.
- H2O + Phenylacetyl-CoA → Coenzyme A + H+ + Phenylacetic acid in the cytosol. Phenylacetyl-CoA thioesterase, encoded by WP_003799201.1.
- H2O + Nicotinamide adenine dinucleotide phosphate + Propanal → 2 H+ + Nicotinamide adenine dinucleotide phosphate - reduced + Propionate (n-C3:0) in the cytosol. Aldehyde dehydrogenase (propanal, NADP), encoded by WP_059318770.1.
- Allantoate + 2 H2O + 2 H+ → CO2 + 2 Ammonium + (-)-Ureidoglycolate in the cytosol. Allantoate amidohydrolase (EC 3.5.3.9), encoded by WP_003804372.1 or WP_131071273.1 or WP_165477514.1.
- L-ascorbate-6-phosphate + H2O → 3-keto-L-gulonate-6-phosphate + H+ in the cytosol. L-ascorbate 6-phosphate lactonase (EC 3.1.1.-), no gene assigned.
- 3-keto-L-gulonate-6-phosphate + H+ → CO2 + L-Xylulose 5-phosphate in the cytosol. 3-keto-L-gulonate 6-phosphate decarboxylase (EC 4.1.1.85), no gene assigned.
- L-Xylulose 5-phosphate → L-Ribulose 5-phosphate in the cytosol. L-xylulose 5-phosphate 3-epimerase (EC 5.-.-.-, 5.1.3.22), no gene assigned.
- L-Ribulose 5-phosphate ⇌ D-Xylulose 5-phosphate in the cytosol. L-ribulose-phosphate 4-epimerase (EC 5.1.3.4), encoded by WP_336580052.1.
- Cyclic diguanosine monophosphate + H2O → 5-Phosphoguanylyl(3->5)guanosine + H+ in the cytosol. 3,5-cyclic-nucleotide phosphodiesterase, encoded by WP_003801637.1 or WP_059318288.1 or WP_301605604.1 or WP_336579819.1 or WP_336580105.1.
- Trans-Cinnamate + H+ + Nicotinamide adenine dinucleotide - reduced + O2 → Cis-3-(3-carboxyethenyl)-3,5-cyclohexadiene-1,2-diol + Nicotinamide adenine dinucleotide in the cytosol. Cinnamate dioxygenase (EC 1.14.12.19), encoded by WP_003803262.1 and WP_003803263.1 and WP_003803265.1 and WP_336579239.1.
- Cis-3-(3-carboxyethenyl)-3,5-cyclohexadiene-1,2-diol + Nicotinamide adenine dinucleotide → 2,3-dihydroxicinnamic acid + H+ + Nicotinamide adenine dinucleotide - reduced in the cytosol. 2,3-dihydroxycinnamate dehydrogenase (EC 1.3.1.87), encoded by WP_003803259.1.
- Diacetylchitobiose-6-phosphate + H2O → N-Acetyl-D-glucosamine 6-phosphate + N-Acetyl-D-glucosamine in the cytosol. Diacetylchitobiose-6-phosphate hydrolase, no gene assigned.
- 2,4-Dihydroxyhept-2-enedioate → Pyruvate + Succinic semialdehyde in the cytosol. 2,4-dihydroxyhept-2-ene-1,7-dioic acid aldolase (EC 4.1.2.52), encoded by WP_003802177.1.
- 2,5-diketo-D-gluconate + H+ + Nicotinamide adenine dinucleotide phosphate - reduced → 2-Dehydro-L-gulonate + Nicotinamide adenine dinucleotide phosphate in the cytosol. 2,5-diketo-D-gluconate reductase, encoded by WP_336579978.1.
- 2-Dehydro-L-gulonate + H+ + Nicotinamide adenine dinucleotide - reduced → L-Idonate + Nicotinamide adenine dinucleotide in the cytosol. 2-dehydro-L-gulonate reductase (NADH), encoded by WP_039943280.1.
- 2-Dehydro-L-gulonate + H+ + Nicotinamide adenine dinucleotide phosphate - reduced → L-Idonate + Nicotinamide adenine dinucleotide phosphate in the cytosol. 2-dehydro-L-gulonate reductase (NADPH), encoded by WP_039943280.1.
- 2,5-diketo-D-gluconate + H+ + Nicotinamide adenine dinucleotide - reduced → 5-Dehydro-D-gluconate + Nicotinamide adenine dinucleotide in the cytosol. 2,5-diketo-D-gluconate reductase (NADH), encoded by WP_039943280.1.
- 2,5-diketo-D-gluconate + H+ + Nicotinamide adenine dinucleotide phosphate - reduced → 5-Dehydro-D-gluconate + Nicotinamide adenine dinucleotide phosphate in the cytosol. 2,5-diketo-D-gluconate reductase (NADPH) (EC 1.1.1.215), encoded by WP_039943280.1.
- 2-Deoxy-D-ribose 5-phosphate → Acetaldehyde + Glyceraldehyde 3-phosphate in the cytosol. Deoxyribose-phosphate aldolase (EC 4.1.2.4), no gene assigned.
- Glycerol 2-phosphate + H2O → Glycerol + Phosphate in the cytosol. Glycerol-2-phosphate phosphatase (EC 3.1.3.19), encoded by WP_003802652.1.
- D-Glucosamine 6-phosphate + H2O → D-Fructose 6-phosphate + Ammonium in the cytosol. Glucosamine-6-phosphate deaminase (EC 3.5.99.6), encoded by WP_003802691.1.
- D-Mannitol 1-phosphate + Nicotinamide adenine dinucleotide ⇌ D-Fructose 6-phosphate + H+ + Nicotinamide adenine dinucleotide - reduced in the cytosol. Mannitol-1-phosphate 5-dehydrogenase (EC 1.1.1.17), no gene assigned.
- D-Mannose 6-phosphate ⇌ D-Fructose 6-phosphate in the cytosol. Mannose-6-phosphate isomerase (EC 5.3.1.8), encoded by WP_059318800.1.
- Nicotinamide adenine dinucleotide + D-Sorbitol 6-phosphate ⇌ D-Fructose 6-phosphate + H+ + Nicotinamide adenine dinucleotide - reduced in the cytosol. Sorbitol-6-phosphate dehydrogenase (EC 1.1.1.140), no gene assigned.
- D-Galactarate → 5-Dehydro-4-deoxy-D-glucarate + H2O in the cytosol. Galactarate dehydratase (EC 4.2.1.42), encoded by WP_131071254.1.
- 5-Dehydro-4-deoxy-D-glucarate → 2-Hydroxy-3-oxopropanoate + Pyruvate in the cytosol. 5-dehydro-4-deoxyglucarate aldolase (EC 4.1.2.20), no gene assigned.
- Hydroxypyruvate ⇌ 2-Hydroxy-3-oxopropanoate in the cytosol. Hydroxypyruvate isomerase (EC 5.3.1.22), encoded by WP_131071279.1.
- 2-Hydroxy-3-oxopropanoate + H+ + Nicotinamide adenine dinucleotide - reduced ⇌ (R)-Glycerate + Nicotinamide adenine dinucleotide in the cytosol. Tartronate semialdehyde reductase (EC 1.1.1.60), encoded by WP_003803882.1.
- ATP + D-Galactose ⇌ ADP + Alpha-D-Galactose 1-phosphate + H+ in the cytosol. Galactokinase (EC 2.7.1.6), no gene assigned.
- Alpha-D-Galactose 1-phosphate + UDPglucose ⇌ D-Glucose 1-phosphate + UDPgalactose in the cytosol. UDPglucose--hexose-1-phosphate uridylyltransferase (EC 2.7.7.12), no gene assigned.
- D-Glucose 1-phosphate ⇌ D-Glucose 6-phosphate in the cytosol. Phosphoglucomutase (EC 5.4.2.2, 5.4.2.5, 5.4.2.8), encoded by WP_336579837.1.
- D-Glucose 6-phosphate + UDPglucose → H+ + Alpha,alpha'-Trehalose 6-phosphate + UDP in the cytosol. Alpha,alpha-trehalose-phosphate synthase (UDP-forming) (EC 2.4.1.15), encoded by WP_039943378.1.
- H2O + Alpha,alpha'-Trehalose 6-phosphate → Phosphate + Trehalose in the cytosol. Trehalose-phosphatase (EC 3.1.3.12), encoded by WP_131070855.1 or WP_336580060.1.
- Trehalose ⇌ Maltose in the cytosol. Maltose trehalose isomerase (EC 5.4.99.16), no gene assigned.
- UDPglucose ⇌ UDPgalactose in the cytosol. UDPglucose 4-epimerase (EC 5.1.3.2), encoded by WP_003802174.1 or WP_003803639.1 or WP_003803672.1.
- Gamma-glutamyl-gamma-butyraldehyde + H2O + Nicotinamide adenine dinucleotide phosphate ⇌ Gamma-glutamyl-gamma aminobutyric acid + 2 H+ + Nicotinamide adenine dinucleotide phosphate - reduced in the cytosol. Gamma-glutamyl-gamma aminobutyric acid dehydrogenase (EC 1.2.1.-), encoded by WP_131071339.1.
- Galactitol 1-phosphate + Nicotinamide adenine dinucleotide ⇌ H+ + Nicotinamide adenine dinucleotide - reduced + D-Tagatose 6-phosphate in the cytosol. Galactitol-1-phosphate dehydrogenase (EC 1.1.1.251), no gene assigned.
- 3-Phosphohydroxypyruvate + H2O → Hydroxypyruvate + Phosphate in the cytosol. 3-phosphohydroxypyruvate phosphatase, encoded by WP_003799183.1.
- H+ + Hydroxypyruvate + Nicotinamide adenine dinucleotide - reduced → (R)-Glycerate + Nicotinamide adenine dinucleotide in the cytosol. Hydroxypyruvate reductase (NADH) (EC 1.1.1.26, 1.1.1.29, 1.1.1.81), encoded by WP_039943280.1 or WP_336579278.1 or WP_336579525.1.
- H+ + Hydroxypyruvate + Nicotinamide adenine dinucleotide phosphate - reduced → (R)-Glycerate + Nicotinamide adenine dinucleotide phosphate in the cytosol. Hydroxypyruvate reductase (NADPH) (EC 1.1.1.79, 1.1.1.81), encoded by WP_039943280.1 or WP_131071278.1 or WP_336579278.1.
- Myo-Inositol + O2 ⇌ D-Glucuronate + H2O + H+ in the cytosol. Myo-Inositol:oxygen oxidoreductase (EC 1.13.99.1), no gene assigned.
- H2O + Lactose → D-Galactose + D-Glucose in the periplasm. B-galactosidase (EC 3.2.1.108, 3.2.1.23), no gene assigned.
- D-Malate + Nicotinamide adenine dinucleotide → CO2 + Nicotinamide adenine dinucleotide - reduced + Pyruvate in the cytosol. Malate decarboxylating oxidoreductase (decarboxylating) (EC 1.1.1.83), encoded by WP_336579279.1.
- H2O + 2(alpha-D-Mannosyl-6-phosphate)-D-glycerate → (R)-Glycerate + D-Mannose 6-phosphate in the cytosol. 2-O-alpha-mannosyl-6-phosphate-D-glycerate hydrolase (EC 3.2.1.170), no gene assigned.
- D-Mannose 1-phosphate ⇌ D-Mannose 6-phosphate in the cytosol. Phosphomannomutase (EC 5.4.2.8), encoded by WP_336579837.1.
- Flavin adenine dinucleotide oxidized + Isovaleryl-CoA ⇌ 3-Methylbut-2-enoyl-CoA + Flavin adenine dinucleotide reduced in the cytosol. 3-Methylbutanoyl-CoA:(acceptor) 2,3-oxidoreductase (EC 1.3.8.4, 1.3.8.7, 1.3.99.10), encoded by WP_003800548.1.
- Maltohexaose → Maltotetraosyltrehalose in the cytosol. Maltooligosyltrehalose synthase (maltohexaose), no gene assigned.
- H2O + Maltotetraosyltrehalose → Maltotetraose + Trehalose in the cytosol. Maltooligosyltrehalose trehalohydrolase (maltotetraosyltrehalose), no gene assigned.
- Maltotetraose → Maltosyltrehalose in the cytosol. Maltooligosyltrehalose synthase (maltotetraose), no gene assigned.
- H2O + Maltosyltrehalose → Maltose + Trehalose in the cytosol. Maltooligosyltrehalose trehalohydrolase (maltosyltrehalose), no gene assigned.
- 2-Phosphoglycolate + H2O → Glycolate + Phosphate in the cytosol. Phosphoglycolate phosphatase (EC 3.1.3.18), encoded by WP_207307393.1 or WP_219234927.1 or WP_336579263.1.
- Glycolate + Ubiquinone-8 → Glyoxylate + Ubiquinol-8 in the cytosol. Glycolate oxidase, encoded by WP_003804749.1 and WP_059317923.1 and WP_059317924.1.
- Glycolate + Menaquinone 8 → Glyoxylate + Menaquinol 8 in the cytosol. Glycolate oxidase, encoded by WP_219235172.1 or (WP_003804749.1 and WP_059317923.1 and WP_059317924.1).
- 2-Demethylmenaquinone 8 + Glycolate → 2-Demethylmenaquinol 8 + Glyoxylate in the cytosol. Glycolate oxidase, encoded by WP_003804749.1 and WP_059317923.1 and WP_059317924.1.
- Alpha-D-Ribose 1-phosphate ⇌ Alpha-D-Ribose 5-phosphate in the cytosol. Phosphopentomutase (EC 5.4.2.2, 5.4.2.7), encoded by WP_336579837.1.
- H+ + Nicotinamide adenine dinucleotide - reduced + O2 + Phenylpropanoate → Cis-3-(3-carboxyethyl)-3,5-cyclohexadiene-1,2-diol + Nicotinamide adenine dinucleotide in the cytosol. Phenylpropanoate Dioxygenase (EC 1.14.12.19), encoded by WP_003803262.1 and WP_003803263.1 and WP_003803265.1 and WP_336579239.1.
- Cis-3-(3-carboxyethyl)-3,5-cyclohexadiene-1,2-diol + Nicotinamide adenine dinucleotide → 3-(2,3-Dihydroxyphenyl)propanoate + H+ + Nicotinamide adenine dinucleotide - reduced in the cytosol. 2,3-dihydroxyphenylpropionate dehydrogenase (EC 1.3.1.87), encoded by WP_003803259.1.
- ATP + Alpha-D-Ribose 1-phosphate → ADP + H+ + D-Ribose 1,5-bisphosphate in the cytosol. Ribose 1-phosphokinase, no gene assigned.
- ATP + D-Ribose 1,5-bisphosphate → ADP + 5-Phospho-alpha-D-ribose 1-diphosphate in the cytosol. Ribose-1,5-bisphosphokinase (EC 2.7.4.23), no gene assigned.
- H2O + Uridine → D-Ribose + Uracil in the cytosol. Uridine hydrolase (EC 3.2.2.3), no gene assigned.
- ATP + D-Ribose → ADP + H+ + Alpha-D-Ribose 5-phosphate in the cytosol. Ribokinase (EC 2.7.1.15), encoded by WP_157784334.1.
- Flavin adenine dinucleotide oxidized + Pentanoyl-CoA ⇌ Flavin adenine dinucleotide reduced + Pent-2-enoyl-CoA in the cytosol. Acyl-CoA dehydrogenase (pentanoyl-CoA), encoded by WP_003802996.1.
- ATP + L-Xylulose → ADP + H+ + L-Xylulose 5-phosphate in the cytosol. L-xylulokinase (EC 2.7.1.53), no gene assigned.